EMBL GEMs Lacunisphaera limnophila IG16b: Lysine biosynthesis
Organism: Lacunisphaera limnophila IG16b
3 reactions and 2 genes.
The model file names no subsystems; reactions are grouped by the subsystem or pathway that their identifiers have in BiGG, VMH, KEGG or MetaCyc, so a group may be only a fragment of its pathway.

1. L-2,3,4,5-tetrahydrodipicolinate N2-acetyltransferase, EC 2.3.1.89
   Acetyl-CoA + H2O + 2,3,4,5-Tetrahydrodipicolinate -> Coenzyme A + N-Acetyl-L-2-amino-6-oxopimelate  (cytosol)
   Genes: WP_083270262.1

2. E N-acetyl-L,L-diaminopimelate aminotransferase, EC 2.6.1.-
   L-Glutamate + N-Acetyl-L-2-amino-6-oxopimelate <-> 2-Oxoglutarate + N6-Acetyl-LL-2,6-diaminoheptanedioate  (cytosol)
   Genes: WP_069961114.1

3. N-acetyl-L,L-diaminopimelate deacetylase, EC 3.5.1.47
   H2O + N6-Acetyl-LL-2,6-diaminoheptanedioate <-> LL-2,6-Diaminoheptanedioate + Acetate  (cytosol)

Genes: WP_069961114.1, WP_083270262.1